Organism: Exidia glandulosa HHB12029. Proteins placed by automatic annotation (unreviewed entries).

Sub-pathway: protoheme from protoporphyrin-IX
Step 1 of 1: protoporphyrin ferrochelatase (EC 4.98.1.1). Genes: EXIGLDRAFT_734322 (A0A165B361), EXIGLDRAFT_732602 (A0A165BGN6)
  heme b + 2 H(+) = protoporphyrin IX + Fe(2+) [RHEA:22584]

Pathway: protoheme biosynthesis (porphyrin-containing compound metabolism) in Exidia glandulosa HHB12029.
